L-proline biosynthesis in Nannospalax galili

Class: Amino-acid biosynthesis. Proteins placed by automatic annotation (unreviewed entries).

Sub-pathway: L-glutamate 5-semialdehyde from L-glutamate
Step 2 of 2: glutamate-5-semialdehyde dehydrogenase (EC 1.2.1.41); glutamate 5-kinase (EC 2.7.2.11). Genes: Aldh18a1 (A0A8C6QWU9)
  L-glutamate 5-semialdehyde + phosphate + NADP(+) = L-glutamyl 5-phosphate + NADPH + H(+) [RHEA:19541]
  L-glutamate + ATP = L-glutamyl 5-phosphate + ADP [RHEA:14877]

Sub-pathway: L-glutamate 5-semialdehyde from L-ornithine
Step 1 of 1: ornithine aminotransferase (EC 2.6.1.13). Genes: Oat (A0A8C6W4W5)
  a 2-oxocarboxylate + L-ornithine = L-glutamate 5-semialdehyde + an L-alpha-amino acid [RHEA:13877]
  L-ornithine + 2-oxoglutarate = L-glutamate 5-semialdehyde + L-glutamate [RHEA:25160]

Sub-pathway: L-proline from L-glutamate 5-semialdehyde
Step 1 of 1: pyrroline-5-carboxylate reductase (EC 1.5.1.2). Genes: Pycr1 (A0A8C6R2K4)
  L-proline + NAD(+) = (S)-1-pyrroline-5-carboxylate + NADH + 2 H(+) [RHEA:14105]
  L-proline + NADP(+) = (S)-1-pyrroline-5-carboxylate + NADPH + 2 H(+) [RHEA:14109]
Step 1 of 1: pyrroline-5-carboxylate reductase (EC 1.5.1.2). Genes: Pycr3 (A0A8C6RNF9), Pycr2 (A0A8C6W2Q0)
  L-proline + NADP(+) = (S)-1-pyrroline-5-carboxylate + NADPH + 2 H(+) [RHEA:14109]
  L-proline + NAD(+) = (S)-1-pyrroline-5-carboxylate + NADH + 2 H(+) [RHEA:14105]
